A KEGG organism pathway
Organism: Photobacterium profundum (Prokaryotes > Bacteria > other Gammaproteobacteria > Photobacterium)
Projected from a reference pathway through KEGG orthologs, so not all of it need apply to this organism.

[Reactions]
* trans-3-Chloro-2-propene-1-ol => trans-3-Chloroallyl aldehyde. trans-3-Chloro-2-propene-1-ol + NAD+ <=> trans-3-Chloroallyl aldehyde + NADH + H+ (R05233, EC 1.1.1.1). Catalysed by S-(hydroxymethyl)glutathione dehydrogenase / alcohol dehydrogenase: PA3629 (PBPRA0784), PA3629 (PBPRA1480); acetaldehyde dehydrogenase / alcohol dehydrogenase: ADHE (PBPRA1103); alcohol dehydrogenase: YIAY (PBPRA2519).
* cis-3-Chloro-2-propene-1-ol => cis-3-Chloroallyl aldehyde. cis-3-Chloro-2-propene-1-ol + NAD+ <=> cis-3-Chloroallyl aldehyde + NADH + H+ (R05234, EC 1.1.1.1). Catalysed by S-(hydroxymethyl)glutathione dehydrogenase / alcohol dehydrogenase: PA3629; acetaldehyde dehydrogenase / alcohol dehydrogenase: ADHE; alcohol dehydrogenase: YIAY.

Name of this pathway: Chloroalkane and chloroalkene degradation - Photobacterium profundum
KEGG pathway ppr00625
Class: Metabolism > Xenobiotics biodegradation and metabolism
